Cysteine Metabolism in Hyphomicrobium denitrificans ATCC 51888
Subsystem of EMBL GEMs Hyphomicrobium denitrificans ATCC 51888, a genome-scale metabolic model of Hyphomicrobium denitrificans ATCC 51888. It holds 10 reactions and 19 genes.
The model file names no subsystems; reactions are grouped by the subsystem or pathway that their identifiers have in BiGG, VMH, KEGG or MetaCyc, so a group may be only a fragment of its pathway.

1. Alanyl aminopeptidase (cys-gly) (AMPTASECG), EC 3.4.13.18
   Cys-Gly + H2O → L-Cysteine + Glycine  (cytosol)
   Genes: WP_013214370.1 or WP_013215170.1 or WP_013215665.1

2. Cysteine Desulfhydrase (CYSDS), EC 4.4.1.8
   L-Cysteine + H2O → Hydrogen sulfide + Ammonium + Pyruvate  (cytosol)
   Genes: WP_013215111.1

3. Cysteine synthase (CYSS), EC 2.5.1.65
   O-Acetyl-L-serine + Hydrogen sulfide → Acetate + L-Cysteine + H+  (cytosol)
   Genes: WP_013215546.1 or WP_013217380.1 or WP_013217462.1

4. Sulfate adenyltransferase (SADT2), EC 2.7.7.4
   ATP + GTP + H2O + Sulfate → Adenosine 5'-phosphosulfate + GDP + Phosphate + Diphosphate  (cytosol)
   Genes: WP_013215044.1 or (WP_013215075.1 and WP_013215076.1) or (WP_013215076.1 and WP_013217308.1)

5. Adenylyl-sulfate kinase (ADSK), EC 2.7.1.25
   Adenosine 5'-phosphosulfate + ATP → ADP + H+ + 3'-Phosphoadenylyl sulfate  (cytosol)
   Genes: WP_013214495.1

6. Phosphoadenylyl-sulfate reductase (thioredoxin) (PAPSR), EC 1.8.4.8
   3'-Phosphoadenylyl sulfate + Reduced thioredoxin → 2 H+ + Adenosine 3',5'-bisphosphate + Sulfite + Oxidized thioredoxin  (cytosol)
   Genes: WP_013217419.1

7. 3',5'-bisphosphate nucleotidase (BPNT), EC 3.1.3.7
   H2O + Adenosine 3',5'-bisphosphate → AMP + Phosphate  (cytosol)
   Genes: WP_013214901.1 or WP_013215294.1

8. Phosphoadenylyl-sulfate reductase (glutaredoxin) (PAPSR2), EC 1.8.4.8
   Glutaredoxin (reduced) + 3'-Phosphoadenylyl sulfate → Glutaredoxin (oxidized) + 2 H+ + Adenosine 3',5'-bisphosphate + Sulfite  (cytosol)
   Genes: WP_013216070.1

9. Serine O-acetyltransferase (SERAT), EC 2.3.1.30
   Acetyl-CoA + L-Serine ⇌ O-Acetyl-L-serine + CoA  (cytosol)
   Genes: WP_013214790.1 or WP_013215758.1

10. O-acetyl-L-serine sulfhydrylase (SLCYSS), EC 2.5.1.47
   O-Acetyl-L-serine + Thiosulfate → Acetate + S-Sulfo-L-cysteine  (cytosol)
   Genes: WP_013217066.1

Genes: WP_013214495.1, WP_013214370.1, WP_013215170.1, WP_013215665.1, WP_013214901.1, WP_013215294.1, WP_013215111.1, WP_013215546.1, WP_013217380.1, WP_013217462.1, WP_013217419.1, WP_013216070.1, WP_013215044.1, WP_013215075.1, WP_013215076.1, WP_013217308.1, WP_013214790.1, WP_013215758.1, WP_013217066.1